Type I polyketide structures - Streptomyces albireticuli
KEGG pathway salj01052
Organism: Streptomyces albireticuli (Prokaryotes > Bacteria > Actinomycetota > Streptomyces)
Derived from the reference map by orthology, which does not show that the pathway is active here.
Class: Metabolism > Metabolism of terpenoids and polyketides

Genes:
SMD11_1655: polyketide synthase [K16372]
SMD11_1653: polyketide synthase module 3 [K20786]
SMD11_1654: polyketide synthase module 3 [K20786]
SMD11_1652: polyketide synthase modules 4 and 5 [K16373]
SMD11_1650: polyketide synthase [K16374]
SMD11_1651: polyketide synthase module 6 [K16374]
paaH (SMD11_1670): putative dehydrogenase [K16024]
SMD11_1671: putative acyl carrier protein [K16025]
SMD11_1672: putative dehydrogenase [K16026; EC 1.2.99.11]
SMD11_1673: putative methoxymalonate biosynthesis protein [K16027]
SMD11_1646: putative O-methyltransferase [K16028]
SMD11_6578: putative glucosyl transferase [K16388]
SMD11_6576: cytochrome P450 [K16389]
penM (SMD11_6570): cytochrome P450 [K16390]
SMD11_6574: hypothetical protein [K16391]
SMD11_6571: type I polyketide synthase [K19203]
SMD11_6567: ScnS2 [K19204]
SMD11_6568: PimS3 protein [K19205]
SMD11_6569: polyketide synthase [K19206]
